One subsystem of EMBL GEMs Paenibacillus wynnii DSM 18334, a genome-scale metabolic model of Paenibacillus wynnii DSM 18334: 3 reactions and 2 genes.
The model file names no subsystems; reactions are grouped by the subsystem or pathway that their identifiers have in BiGG, VMH, KEGG or MetaCyc, so a group may be only a fragment of its pathway.

- 499 H2O + Starch n=1200 repeat units (300 repeat units amylose, 900 repeat units amylopectin, corresponds to potatoe starch) => 100 D-Glucose + 100 Maltose + 300 Maltotriose in the extracellular space. Starch hydrolysis by alpha-1,4-amylase and alpha-1,6 pullulanase, encoded by WP_036650990.1 and WP_052088262.1.
- 199 H2O + Amylose (n=300 repeat units, alpha-1,4-glc) => 100 D-Glucose + 100 Maltose in the extracellular space. Amylose hydrolysis by alpha-1,4-amylase, encoded by WP_052088262.1.
- 399 H2O + Pullulan (n=1200 repeat units, alpha-1,4 and alph-1,6 bounds) => 400 Maltotriose in the extracellular space. Pullulane hydrolysis by alpha-1,6 pullulanase and ?, encoded by WP_036650990.1.

Subsystem: Starch metabolism